Organism: Monodon monoceros. Proteins placed by automatic annotation (unreviewed entries).

Member: palmitoyl-CoA hydrolase (EC 3.1.2.2). Genes: ACOT11 (A0A8C6BN59)
  hexadecanoyl-CoA + H2O = hexadecanoate + CoA + H(+) [RHEA:16645]
  tetradecanoyl-CoA + H2O = tetradecanoate + CoA + H(+) [RHEA:40119]
  dodecanoyl-CoA + H2O = dodecanoate + CoA + H(+) [RHEA:30135]
  butanoyl-CoA + H2O = butanoate + CoA + H(+) [RHEA:40111]
Member: unspecific monooxygenase (EC 1.14.14.1). Genes: CYP2E1 (A0A4U1FBD8)
  an organic molecule + reduced [NADPH--hemoprotein reductase] + O2 = an alcohol + oxidized [NADPH--hemoprotein reductase] + H2O + H(+) [RHEA:17149]
  (5Z,8Z,11Z,14Z,17Z)-eicosapentaenoate + reduced [NADPH--hemoprotein reductase] + O2 = 19-hydroxy-(5Z,8Z,11Z,14Z,17Z)-eicosapentaenoate + oxidized [NADPH--hemoprotein reductase] + H2O + H(+) [RHEA:39787]
  (5Z,8Z,11Z)-eicosatrienoate + reduced [NADPH--hemoprotein reductase] + O2 = 19-hydroxy-(5Z,8Z,11Z)-eicosatrienoate + oxidized [NADPH--hemoprotein reductase] + H2O + H(+) [RHEA:50076]
  dodecanoate + reduced [NADPH--hemoprotein reductase] + O2 = 11-hydroxydodecanoate + oxidized [NADPH--hemoprotein reductase] + H2O + H(+) [RHEA:39751]
  (4Z,7Z,10Z,13Z,16Z,19Z)-docosahexaenoate + reduced [NADPH--hemoprotein reductase] + O2 = 21-hydroxy-(4Z,7Z,10Z,13Z,16Z,19Z)-docosahexaenoate + oxidized [NADPH--hemoprotein reductase] + H2O + H(+) [RHEA:50088]
  tetradecanoate + reduced [NADPH--hemoprotein reductase] + O2 = 13-hydroxytetradecanoate + oxidized [NADPH--hemoprotein reductase] + H2O + H(+) [RHEA:50096]
Member: acetyl-CoA hydrolase (EC 3.1.2.1). Genes: ACOT12 (A0A8C6F5P6)
  butanoyl-CoA + H2O = butanoate + CoA + H(+) [RHEA:40111]
  hexanoyl-CoA + H2O = hexanoate + CoA + H(+) [RHEA:40115]
  acetyl-CoA + H2O = acetate + CoA + H(+) [RHEA:20289]
Other members. Genes: PEDS1 (A0A8C6F0M2)

Pathway: fatty acid metabolism (lipid metabolism) in Monodon monoceros.
